Lipoprotein biosynthesis (N-acyl transfer) in Gordonia desulfuricans

Class: Protein modification. Proteins placed by automatic annotation (unreviewed entries).

Member: apolipoprotein N-acyltransferase (EC 2.3.1.269). Genes: lnt (GYA93_16580, A0A7K3LSC6)
  N-terminal S-1,2-diacyl-sn-glyceryl-L-cysteinyl-[lipoprotein] + a glycerophospholipid = N-acyl-S-1,2-diacyl-sn-glyceryl-L-cysteinyl-[lipoprotein] + a 2-acyl-sn-glycero-3-phospholipid + H(+) [RHEA:48228]
